A KEGG organism pathway
Organism: Spathaspora passalidarum (Eukaryotes > Fungi > Ascomycetes > Pichiomycetes)
Derived from the reference map by orthology, which does not show that the pathway is active here.

[Reaction sequence 1]
1) Glycine => 5-Aminolevulinate. Succinyl-CoA + Glycine <=> 5-Aminolevulinate + CoA + CO2 (R00830, EC 2.3.1.37). Catalysed by 5-aminolevulinate synthase: HEM1 (SPAPADRAFT_59870).
2) 5-Aminolevulinate => Porphobilinogen. 2 5-Aminolevulinate <=> Porphobilinogen + 2 H2O (R00036, EC 4.2.1.24). Catalysed by porphobilinogen synthase: SPAPADRAFT_60819.
3) Porphobilinogen => Hydroxymethylbilane. 4 Porphobilinogen + H2O <=> Hydroxymethylbilane + 4 Ammonia (R00084, EC 2.5.1.61). Catalysed by hydroxymethylbilane synthase: SPAPADRAFT_60083.
4) Hydroxymethylbilane => Uroporphyrinogen III. Hydroxymethylbilane <=> Uroporphyrinogen III + H2O (R03165, EC 4.2.1.75). Catalysed by uroporphyrinogen-III synthase: SPAPADRAFT_60084.
5) Uroporphyrinogen III => Coproporphyrinogen III. Uroporphyrinogen III <=> Coproporphyrinogen III + 4 CO2 (R03197, EC 4.1.1.37). Catalysed by uroporphyrinogen decarboxylase: SPAPADRAFT_149827.
6) Coproporphyrinogen III => Protoporphyrinogen IX. Coproporphyrinogen III + Oxygen <=> Protoporphyrinogen IX + 2 CO2 + 2 H2O (R03220, EC 1.3.3.3). Catalysed by coproporphyrinogen III oxidase: SPAPADRAFT_61910.
7) Protoporphyrinogen IX => Protoporphyrin. Protoporphyrinogen IX + 3 Oxygen <=> Protoporphyrin + 3 Hydrogen peroxide (R03222, EC 1.3.3.4). Catalysed by protoporphyrinogen/coproporphyrinogen III oxidase: SPAPADRAFT_55778.
8) Protoporphyrin => Heme. Protoporphyrin + Fe2+ <=> Heme + 2 H+ (R00310, EC 4.98.1.1). Catalysed by protoporphyrin/coproporphyrin ferrochelatase: SPAPADRAFT_60344.

[Reaction sequence 2 (genes listed for only part of it)]
1) L-Glutamyl-tRNA(Glu) => (S)-4-Amino-5-oxopentanoate. Reaction R04109. No gene is listed for this step.
2) (S)-4-Amino-5-oxopentanoate => 5-Aminolevulinate. Reaction R02272. No gene is listed for this step.
3) 5-Aminolevulinate => Porphobilinogen. Reaction R00036 (SPAPADRAFT_60819), as in step 2 of reaction sequence 1.
4) Porphobilinogen => Hydroxymethylbilane. Reaction R00084 (SPAPADRAFT_60083), as in step 3 of reaction sequence 1.
5) Hydroxymethylbilane => Uroporphyrinogen III. Reaction R03165 (SPAPADRAFT_60084), as in step 4 of reaction sequence 1.
6) Uroporphyrinogen III => Precorrin 2. 2 S-Adenosyl-L-methionine + Uroporphyrinogen III <=> 2 S-Adenosyl-L-homocysteine + Precorrin 2 (R03194, EC 2.1.1.107). Catalysed by uroporphyrin-III C-methyltransferase: SPAPADRAFT_60770.
7) Precorrin 2 => Sirohydrochlorin. Precorrin 2 + NAD+ <=> Sirohydrochlorin + NADH + H+ (R03947, EC 1.3.1.76). Catalysed by precorrin-2 dehydrogenase / sirohydrochlorin ferrochelatase: SPAPADRAFT_139882.
8) Sirohydrochlorin => Siroheme. Siroheme + 2 H+ <=> Fe2+ + Sirohydrochlorin (R02864, EC 4.99.1.4). Catalysed by precorrin-2 dehydrogenase / sirohydrochlorin ferrochelatase: SPAPADRAFT_139882.

[Reaction sequence 3 (genes listed for only part of it)]
1) L-Glutamyl-tRNA(Glu) => (S)-4-Amino-5-oxopentanoate. Reaction R04109. No gene is listed for this step.
2) (S)-4-Amino-5-oxopentanoate => 5-Aminolevulinate. Reaction R02272. No gene is listed for this step.
3) 5-Aminolevulinate => Porphobilinogen. Reaction R00036 (SPAPADRAFT_60819), as in step 2 of reaction sequence 1.
4) Porphobilinogen => Hydroxymethylbilane. Reaction R00084 (SPAPADRAFT_60083), as in step 3 of reaction sequence 1.
5) Hydroxymethylbilane => Uroporphyrinogen III. Reaction R03165 (SPAPADRAFT_60084), as in step 4 of reaction sequence 1.
6) Uroporphyrinogen III => Coproporphyrinogen III. Reaction R03197 (SPAPADRAFT_149827), as in step 5 of reaction sequence 1.
7) Coproporphyrinogen III => Coproporphyrin III. Coproporphyrinogen III + 3 Oxygen <=> Coproporphyrin III + 3 Hydrogen peroxide (R04178, EC 1.3.3.15). Catalysed by protoporphyrinogen/coproporphyrinogen III oxidase: SPAPADRAFT_55778.
8) Coproporphyrin III => Fe-coproporphyrin III. Fe-coproporphyrin III + 2 H+ <=> Coproporphyrin III + Fe2+ (R11329, EC 4.99.1.9). Catalysed by protoporphyrin/coproporphyrin ferrochelatase: SPAPADRAFT_60344.
9) Fe-coproporphyrin III => Heme. Reaction R11522. No gene is listed for this step.

[Further reactions]
- L-Glutamate => L-Glutamyl-tRNA(Glu). tRNA(Glu) + L-Glutamate + ATP <=> L-Glutamyl-tRNA(Glu) + Diphosphate + AMP (R05578, EC 6.1.1.17). Catalysed by glutamyl-tRNA synthetase: SPAPADRAFT_135245, SPAPADRAFT_63719.
- Uroporphyrinogen I => Coproporphyrinogen I. Uroporphyrinogen I <=> Coproporphyrinogen I + 4 CO2 (R04972, EC 4.1.1.37). Catalysed by uroporphyrinogen decarboxylase: SPAPADRAFT_149827.
- Fe2+ => Fe3+. Oxygen + 4 Fe2+ + 4 H+ <=> 4 Fe3+ + 2 H2O (R00078, EC 1.16.3.1). Catalysed by frataxin: SPAPADRAFT_58839.
- Heme => Cytochrome c. Cytochrome c <=> Apocytochrome c + Heme (R02480, EC 4.4.1.17). Catalysed by cytochrome c heme-lyase: SPAPADRAFT_139387, SPAPADRAFT_58655.
- Heme => Heme O. Heme + H2O + trans,trans-Farnesyl diphosphate <=> Heme O + Diphosphate (R07411, EC 2.5.1.141). Catalysed by heme o synthase: SPAPADRAFT_55660.
- Heme O => Heme A. Heme O + H2O + 2 Acceptor <=> Heme A + 2 Reduced acceptor (R07412, EC 1.17.99.9). Catalysed by heme a synthase: SPAPADRAFT_63195.

Name of this pathway: Porphyrin metabolism - Spathaspora passalidarum
KEGG pathway spaa00860
Class: Metabolism > Metabolism of cofactors and vitamins

[Modules complete in this genome]
- Heme biosynthesis, animals and fungi, glycine => heme (M00868)
